# Teichoic acid biosynthesis - Moraxella nasibovis
KEGG pathway mnj00552
Organism: Moraxella nasibovis (Prokaryotes > Bacteria > other Gammaproteobacteria > Moraxella)
Derived from the reference map by orthology, which does not show that the pathway is active here.
Class: Metabolism > Glycan biosynthesis and metabolism

Reactions
di-trans,poly-cis-Undecaprenyl diphosphate => di-trans,poly-cis-Undecaprenyl phosphate. di-trans,poly-cis-Undecaprenyl diphosphate + H2O <=> di-trans,poly-cis-Undecaprenyl phosphate + Orthophosphate (R05627, EC 3.6.1.27). Catalysed by undecaprenyl-diphosphatase: LU290_04135.
